C5-Branched dibasic acid metabolism - Vagococcus hydrophili
KEGG pathway vhy00660
Organism: Vagococcus hydrophili (Prokaryotes > Bacteria > Bacilli > Vagococcus)
Derived from the reference map by orthology, which does not show that the pathway is active here.
Class: Metabolism > Carbohydrate metabolism

[Reactions]
* Pyruvate => (S)-2-Acetolactate. (S)-2-Acetolactate + CO2 <=> 2 Pyruvate (R00226, EC 2.2.1.6). Catalysed by acetolactate synthase I/II/III large subunit: alsS (G7082_13850).
* (S)-2-Acetolactate => (R)-Acetoin. (S)-2-Acetolactate <=> (R)-Acetoin + CO2 (R02948, EC 4.1.1.5). Catalysed by acetolactate decarboxylase: budA (G7082_13845).
